Gut microbiome atlas model msp_0141: genome-scale metabolic model of Blautia massiliensis (metagenomic species pangenome msp_0141)
An automatically built model of a metagenomic species pangenome from the Human Gut Microbiome Atlas. It has no gene rules.

The model has 1773 reactions, 1731 metabolites and 0 genes. Metabolites by compartment: cytosol 1576, boundary 154, extracellularC 1.
The model file names no subsystems; reactions are grouped by the subsystem or pathway that their identifiers have in BiGG, VMH, KEGG or MetaCyc, so a group may be only a fragment of its pathway.

Subsystems (reactions, genes):
- Reactions with no subsystem: 498, 0
- Transport: 165, 0
- Exchange and demand reactions: 144, 0
- Purine metabolism: 73, 0
- Pyrimidine metabolism: 48, 0
- Porphyrin and chlorophyll metabolism: 43, 0
- Fatty acid biosynthesis: 39, 0
- Cysteine and methionine metabolism: 28, 0
- Glycine, serine and threonine metabolism: 27, 0
- Glycolysis / Gluconeogenesis: 26, 0
- Arginine and proline metabolism: 25, 0
- Galactose metabolism: 23, 0
- Alanine, aspartate and glutamate metabolism: 20, 0
- Amino sugar and nucleotide sugar metabolism: 19, 0
- Pentose and glucuronate interconversions: 19, 0
- Starch and sucrose metabolism: 18, 0
- Phenylalanine, tyrosine and tryptophan biosynthesis: 18, 0
- Glycerophospholipid metabolism: 18, 0
- Metabolism of xenobiotics by cytochrome P450: 18, 0
- Aminoacyl-tRNA biosynthesis: 18, 0
- Lysine biosynthesis: 17, 0
- One carbon pool by folate: 17, 0
- Terpenoid backbone biosynthesis: 16, 0
- Nicotinate and nicotinamide metabolism: 15, 0
- Folate biosynthesis: 14, 0
- Ubiquinone and other terpenoid-quinone biosynthesis: 14, 0
- Glycerolipid metabolism: 14, 0
- Fructose and mannose metabolism: 14, 0
- Pentose phosphate pathway: 14, 0
- Pyruvate metabolism: 13, 0
- Valine, leucine and isoleucine biosynthesis: 13, 0
- Pantothenate and CoA biosynthesis: 12, 0
- Propanoate metabolism: 12, 0
- Histidine metabolism: 12, 0
- Drug metabolism - other enzymes: 12, 0
- Glyoxylate and dicarboxylate metabolism: 11, 0
- Thiamine metabolism: 10, 0
- Phenylalanine metabolism: 9, 0
- Citrate cycle (TCA cycle): 9, 0
- Peptidoglycan biosynthesis: 9, 0
- Chloroalkane and chloroalkene degradation: 9, 0
- beta-Alanine metabolism: 8, 0
- Carotenoid biosynthesis: 8, 0
- Riboflavin metabolism: 7, 0
- Glutathione metabolism: 7, 0
- Streptomycin biosynthesis: 7, 0
- Selenocompound metabolism: 7, 0
- Methane metabolism: 6, 0
- Tryptophan metabolism: 6, 0
- Valine, leucine and isoleucine degradation: 6, 0
- Butanoate metabolism: 6, 0
- Inositol phosphate metabolism: 6, 0
- Biosynthesis of unsaturated fatty acids: 6, 0
- Nitrogen metabolism: 5, 0
- Vitamin B6 metabolism: 5, 0
- Sulfur metabolism: 5, 0
- Lipopolysaccharide biosynthesis: 5, 0
- Benzoate degradation: 4, 0
- Phosphonate and phosphinate metabolism: 4, 0
- Aminobenzoate degradation: 4, 0
- Sphingolipid metabolism: 4, 0
- Primary bile acid biosynthesis: 4, 0
- Phenylpropanoid biosynthesis: 4, 0
- Chlorocyclohexane and chlorobenzene degradation: 4, 0
- Taurine and hypotaurine metabolism: 3, 0
- D-Glutamine and D-glutamate metabolism: 3, 0
- Lysine degradation: 3, 0
- Biotin metabolism: 3, 0
- D-Arginine and D-ornithine metabolism: 3, 0
- Ascorbate and aldarate metabolism: 3, 0
- Nitrotoluene degradation: 3, 0
- D-Alanine metabolism: 2, 0
- Synthesis and degradation of ketone bodies: 2, 0
- Carbon fixation in photosynthetic organisms: 2, 0
- Fatty acid elongation: 2, 0
- Cyanoamino acid metabolism: 2, 0
- Tyrosine metabolism: 2, 0
- Butirosin and neomycin biosynthesis: 2, 0
- Naphthalene degradation: 2, 0
- adenosylcobalamin biosynthesis II (aerobic): 2, 0
- Penicillin and cephalosporin biosynthesis: 2, 0
- Fatty Acid Degradation: 2, 0
- superpathway of fatty acid biosynthesis II (plant): 2, 0
- (aminomethyl)phosphonate degradation: 1, 0
- superoxide radicals degradation: 1, 0
- glucose and glucose-1-phosphate degradation: 1, 0
- Carbon fixation pathways in prokaryotes: 1, 0
- superpathway of chorismate metabolism: 1, 0
- S-methyl-5-thio-alpha-D-ribose 1-phosphate degradation II: 1, 0
- sorbitol biosynthesis II: 1, 0
- beta-alanine biosynthesis II: 1, 0
- glycerol degradation V: 1, 0
- succinoglycan biosynthesis: 1, 0
- D-arabinose degradation II: 1, 0
- sedoheptulose bisphosphate bypass: 1, 0
- L-lysine biosynthesis I: 1, 0
- Polyketide sugar unit biosynthesis: 1, 0
- methylglyoxal degradation VI: 1, 0
- superpathway of seleno-compound metabolism: 1, 0
- enterobacterial common antigen biosynthesis: 1, 0
- lactose degradation II: 1, 0
- galactitol degradation: 1, 0
- Caprolactam degradation: 1, 0
- Styrene degradation: 1, 0
- acetyl-CoA fermentation to butanoate II: 1, 0
- Limonene and pinene degradation: 1, 0
- Biosynthesis of ansamycins: 1, 0
- glycine betaine biosynthesis IV (from glycine): 1, 0
- kojibiose degradation: 1, 0
- long-chain fatty acid activation: 1, 0
- hydrogen oxidation II (aerobic, NAD): 1, 0
- N-Glycan biosynthesis: 1, 0
- S-adenosyl-L-methionine cycle I: 1, 0
- Ether lipid metabolism: 1, 0
- Glycosphingolipid biosynthesis - ganglio series: 1, 0
- hydrogen oxidation III (anaerobic, NADP): 1, 0
- UREA CYCLE: 1, 0
- vancomycin resistance I: 1, 0
- superpathway of branched chain amino acid biosynthesis: 1, 0
- Xylene degradation: 1, 0
- superpathway of phospholipid biosynthesis I (bacteria): 1, 0
- fructoselysine and psicoselysine degradation: 1, 0
- Flavone and flavonol biosynthesis: 1, 0
- Geraniol degradation: 1, 0
- Drug metabolism - cytochrome P450: 1, 0
- Fluorobenzoate degradation: 1, 0
- sulfide oxidation III (persulfide dioxygenase): 1, 0
- ketogluconate metabolism: 1, 0
- ATP biosynthesis: 1, 0
- L-leucine degradation I: 1, 0

Biomass reaction Biomass_Bacteria: 54.613 H2O + 59.98 ATP + 0.001787 NAD + 4.5e-05 NADH + 0.000335 NADPH + 0.000112 NADP + 0.000168 CoA + 0.01128 NH3 + 0.000223 FAD + 0.000223 Pyridoxal phosphate + 0.000223 S-Adenosyl-L-methionine + 0.000279 Acetyl-CoA + 0.2557 L-Glutamate + 0.000223 Heme + 0.003008 Mn2+ + 0.5953 Glycine + 0.003008 Zn2+ + 0.4991 L-Alanine + 0.2091 GTP + 0.3334 L-Lysine + 0.2342 L-Aspartate + 0.000223 GSH + 0.00376 Sulfate + 0.2874 L-Arginine + 0.1298 CTP + 0.2557 L-Glutamine + 0.2097 L-Serine + 0.000223 TPP + 0.003008 Cu2+ + 0.1493 L-Methionine + 0.1401 UTP + 0.004512 Ca2+ + 0.05523 L-Tryptophan + 0.18 L-Phenylalanine + 0.134 L-Tyrosine + 3.1e-05 Malonyl-CoA + 9.8e-05 Succinyl-CoA + 0.08899 L-Cysteine + 0.000223 Tetrahydrofolate + 0.004512 Cl- + 0.4378 L-Leucine + 0.02481 dATP + 0.03327 Putrescine + 0.0921 L-Histidine + 0.000223 5-10-Methylenetetrahydrofolate + 0.2148 L-Proline + 0.2342 L-Asparagine + 0.003008 Co2+ + 0.4119 L-Valine + 0.2465 L-Threonine + 0.000223 10-Formyltetrahydrofolate + 0.000223 Chorismate + 0.000223 Riboflavin + 0.02561 dGTP + 0.007519 Mg + 0.006744 Spermidine + 0.2823 L-Isoleucine + 0.000223 5-Methyltetrahydrofolate + 0.02561 dCTP + 0.02481 TTP + 0.000223 Siroheme + 5.5e-05 Bactoprenyl diphosphate + 0.006767 Fe2+ + 0.006767 fe3 + 0.001345 two linked disacharide tripeptide murein units (uncrosslinked, middle of chain) + 0.000605 two disacharide linked murein units, tripeptide crosslinked tetrapeptide (A2pm->D-ala) (middle of chain) + 0.005381 two linked disacharide tetrapeptide murein units (uncrosslinked, middle of chain) + 0.005448 two disacharide linked murein units, tetrapeptide corsslinked tetrapeptide (A2pm->D-ala) (middle of chain) + 0.000673 three disacharide linked murein units (tetrapeptide crosslinked tetrapeptide (A2pm->D-ala) & tetrapeptide corsslinked tetrapeptide (A2pm->D-ala)) (middle of chain) => 59.81 ADP + 58.8062 Phosphate + 0.7498 PPi + 59.81 H+ + Biomass